Organism: Diaminobutyricimonas LJ205, genome GCF_009755725.1 (Actinomycetota); 20 of 21 orthologous groups of one pathway present.

- RpsA, Ribosomal protein S1 (COG0539): GO591_RS06785 (WP_157156122.1, 481 aa)
- RpsB, Ribosomal protein S2 (COG0052): GO591_RS09220 (WP_157156545.1, 319 aa)
- RpsC, Ribosomal protein S3 (COG0092): GO591_RS12920 (WP_157157196.1, 251 aa)
- RpsD, Ribosomal protein S4 or related protein (COG0522): GO591_RS06510 (WP_157156074.1, 209 aa)
- RpsE, Ribosomal protein S5 (COG0098): GO591_RS12870 (WP_157157928.1, 214 aa)
- RpsF, Ribosomal protein S6 (COG0360): GO591_RS15640 (WP_157157673.1, 163 aa)
- RpsG, Ribosomal protein S7 (COG0049): GO591_RS12990 (WP_157157208.1, 156 aa)
- RpsH, Ribosomal protein S8 (COG0096): GO591_RS12885 (WP_157157189.1, 132 aa)
- RpsI, Ribosomal protein S9 (COG0103): GO591_RS12730 (WP_157157161.1, 161 aa)
- RpsJ, Ribosomal protein S10 (COG0051): GO591_RS12955 (WP_027479364.1, 102 aa)
- RpsK, Ribosomal protein S11 (COG0100): GO591_RS12825 (WP_157157178.1, 132 aa)
- RpsL, Ribosomal protein S12 (COG0048): GO591_RS12995 (WP_055787040.1, 124 aa)
- RpsM, Ribosomal protein S13 (COG0099): GO591_RS12830 (WP_157157179.1, 124 aa)
- RpsN, Ribosomal protein S14 (COG0199): GO591_RS15495 (WP_157157648.1, 101 aa)
- RpsO, Ribosomal protein S15P/S13E (COG0184): GO591_RS05050 (WP_157155814.1, 89 aa)
- RpsP, Ribosomal protein S16 (COG0228): GO591_RS09305 (WP_157156560.1, 155 aa)
- RpsQ, Ribosomal protein S17 (COG0186): GO591_RS12905 (WP_157157193.1, 97 aa)
- RpsR, Ribosomal protein S18 (COG0238): GO591_RS15630 (WP_012039648.1, 87 aa)
- RpsS, Ribosomal protein S19 (COG0185): GO591_RS12930 (WP_157157198.1, 93 aa)
- RpsT, Ribosomal protein S20 (COG0268): GO591_RS08245 (WP_157156378.1, 86 aa)
Not found in this genome: RpsU (COG0828)

Pathway or system: Ribosome 30S subunit.
